2025493.29 (emmamglass/ProbioticsAndWomensHealth): Benzoate degradation
Organism: Blautia hominis
5 reactions and 5 genes.
The model file names no subsystems; reactions are grouped by the subsystem or pathway that their identifiers have in BiGG, VMH, KEGG or MetaCyc, so a group may be only a fragment of its pathway.
Identifiers like beba:BWI17_02475 are KEGG genes, often of other species, which seem to stand in for this genome's matching genes.

1. 4-Hydroxy-4-Methyl-2-Oxoglutarate Pyruvate-Lyase (Pyruvate-Forming), EC 4.1.3.17
   Parapyruvate <-> 2 Pyruvate  (cytosol)
   Genes: beba:BWI17_02475

2. 4-Carboxy-4-Hydroxy-2-Oxoadipate Oxaloacetate-Lyase (Pyruvate-Forming), EC 4.1.3.17
   4-Carboxy-4-hydroxy-2-oxoadipate <-> Pyruvate + Oxaloacetate  (cytosol)
   Genes: beba:BWI17_02475

3. 2,3-Dihydroxybenzoate carboxy-lyase, EC 4.1.1.46
   2,3-Dihydroxybenzoate + H+ -> Catechol + CO2  (cytosol)
   Genes: rpb:RPB_3105

4. 2-Hydroxy-4-oxobutane-1,2,4-tricarboxylate 2,3-hydro-lyase, EC 4.2.1.83
   4-Carboxy-4-hydroxy-2-oxoadipate <-> 4-Oxalomesaconate + H2O  (cytosol)
   Genes: scw:TU94_29770

5. 4-Carboxymuconolactone carboxy-lyase, EC 4.1.1.44
   4-Carboxymuconolactone + H+ -> 3-oxoadipate-enol-lactone + CO2  (cytosol)
   Genes: rsc:RCFBP_11121 or vbc:C5Q97_18630

Genes: beba:BWI17_02475, rpb:RPB_3105, scw:TU94_29770, rsc:RCFBP_11121, vbc:C5Q97_18630